# Nucleotide metabolism > purines > catabolism > urate oxidase (UOX)

Organism: Tripterygium wilfordii
Source: MapMan bin assignment (PLAZA 5.0)

Genes assigned to this bin (1):
- TWI38G2380

Identifier: 6.1.5.5
Parent bin: Nucleotide metabolism > purines > catabolism
